A KEGG organism pathway
Organism: Cupriavidus nantongensis (Prokaryotes > Bacteria > Betaproteobacteria > Cupriavidus)
Projected from a reference pathway through KEGG orthologs, so not all of it need apply to this organism.

Reaction sequence 1 (genes listed for only part of it):
(1) 5-Phospho-alpha-D-ribose 1-diphosphate <=> 1-(5-Phospho-D-ribosyl)-ATP. 1-(5-Phospho-D-ribosyl)-ATP + Diphosphate <=> ATP + 5-Phospho-alpha-D-ribose 1-diphosphate (R01071, EC 2.4.2.17). Catalysed by ATP phosphoribosyltransferase: hisG (A2G96_20925); ATP phosphoribosyltransferase regulatory subunit: hisZ (A2G96_15215).
(2) 1-(5-Phospho-D-ribosyl)-ATP => Phosphoribosyl-AMP. 1-(5-Phospho-D-ribosyl)-ATP + H2O <=> Phosphoribosyl-AMP + Diphosphate (R04035, EC 3.6.1.31). Catalysed by phosphoribosyl-ATP pyrophosphohydrolase: A2G96_20880.
(3) Phosphoribosyl-AMP => 5-(5-Phospho-D-ribosylaminoformimino)-1-(5-phosphoribosyl)-imidazole-4-carboxamide. Phosphoribosyl-AMP + H2O <=> 5-(5-Phospho-D-ribosylaminoformimino)-1-(5-phosphoribosyl)-imidazole-4-carboxamide (R04037, EC 3.5.4.19). Catalysed by phosphoribosyl-AMP cyclohydrolase: A2G96_20885.
(4) 5-(5-Phospho-D-ribosylaminoformimino)-1-(5-phosphoribosyl)-imidazole-4-carboxamide <=> N-(5'-Phospho-D-1'-ribulosylformimino)-5-amino-1-(5''-phospho-D-ribosyl)-4-imidazolecarboxamide (R04640, EC 5.3.1.16). Catalysed by phosphoribosylformimino-5-aminoimidazole carboxamide ribotide isomerase: A2G96_20895.
(5) N-(5'-Phospho-D-1'-ribulosylformimino)-5-amino-1-(5''-phospho-D-ribosyl)-4-imidazolecarboxamide => D-erythro-1-(Imidazol-4-yl)glycerol 3-phosphate. N-(5'-Phospho-D-1'-ribulosylformimino)-5-amino-1-(5''-phospho-D-ribosyl)-4-imidazolecarboxamide + L-Glutamine <=> D-erythro-1-(Imidazol-4-yl)glycerol 3-phosphate + 1-(5'-Phosphoribosyl)-5-amino-4-imidazolecarboxamide + L-Glutamate (R04558, EC 4.3.2.10). Catalysed by imidazole glycerol-phosphate synthase subunit HisF: A2G96_20890; imidazole glycerol-phosphate synthase subunit HisH: hisH (A2G96_20900).
(6) D-erythro-1-(Imidazol-4-yl)glycerol 3-phosphate => 3-(Imidazol-4-yl)-2-oxopropyl phosphate. D-erythro-1-(Imidazol-4-yl)glycerol 3-phosphate <=> 3-(Imidazol-4-yl)-2-oxopropyl phosphate + H2O (R03457, EC 4.2.1.19). Catalysed by imidazoleglycerol-phosphate dehydratase: A2G96_20910.
(7) 3-(Imidazol-4-yl)-2-oxopropyl phosphate <=> L-Histidinol phosphate. L-Histidinol phosphate + 2-Oxoglutarate <=> 3-(Imidazol-4-yl)-2-oxopropyl phosphate + L-Glutamate (R03243, EC 2.6.1.9). Catalysed by histidinol-phosphate aminotransferase: A2G96_19935, A2G96_20915, A2G96_05070.
(8) L-Histidinol phosphate => L-Histidinol. Reaction R03013. No gene is listed for this step.
(9) L-Histidinol => L-Histidinal. L-Histidinol + NAD+ <=> L-Histidinal + NADH + H+ (R03012, EC 1.1.1.23). Catalysed by histidinol dehydrogenase: A2G96_20920.
(10) L-Histidinal => L-Histidine. L-Histidinal + H2O + NAD+ <=> L-Histidine + NADH + H+ (R01163, EC 1.1.1.23). Catalysed by histidinol dehydrogenase: A2G96_20920.

Reaction sequence 2:
(1) L-Histidine => Urocanate. L-Histidine <=> Urocanate + Ammonia (R01168, EC 4.3.1.3). Catalysed by histidine ammonia-lyase: A2G96_18940.
(2) Urocanate => 4-Imidazolone-5-propanoate. 4-Imidazolone-5-propanoate <=> Urocanate + H2O (R02914, EC 4.2.1.49). Catalysed by urocanate hydratase: A2G96_18935, A2G96_04545.
(3) 4-Imidazolone-5-propanoate => N-Formimino-L-glutamate. 4-Imidazolone-5-propanoate + H2O <=> N-Formimino-L-glutamate (R02288, EC 3.5.2.7). Catalysed by imidazolonepropionase: A2G96_18925.
(4) N-Formimino-L-glutamate => N-Formyl-L-glutamate. N-Formimino-L-glutamate + H2O <=> N-Formyl-L-glutamate + Ammonia (R02286, EC 3.5.3.13). Catalysed by formimidoylglutamate deiminase: A2G96_18920.
(5) N-Formyl-L-glutamate => L-Glutamate. N-Formyl-L-glutamate + H2O <=> Formate + L-Glutamate (R00525, EC 3.5.1.68). Catalysed by N-formylglutamate deformylase: A2G96_18915.
  Alternative to steps 4-5: N-Formimino-L-glutamate => L-Glutamate. N-Formimino-L-glutamate + H2O <=> L-Glutamate + Formamide (R02285, EC 3.5.3.8). Catalysed by formiminoglutamase: A2G96_01420, A2G96_04535.

Further reactions:
  L-Histidine => Hercynine. L-Histidine + 3 S-Adenosyl-L-methionine + H+ <=> Hercynine + 3 S-Adenosyl-L-homocysteine (R01169, EC 2.1.1.44). Catalysed by L-histidine Nalpha-methyltransferase: A2G96_17140.
  Imidazole-4-acetaldehyde => Imidazole-4-acetate. Imidazole-4-acetaldehyde + NAD+ + H2O <=> Imidazole-4-acetate + NADH + H+ (R04065, EC 1.2.1.3). Catalysed by aldehyde dehydrogenase (NAD+): A2G96_25720, A2G96_04855, A2G96_11340, A2G96_12310.

Name of this pathway: Histidine metabolism - Cupriavidus nantongensis
KEGG pathway cnan00340
Class: Metabolism > Amino acid metabolism

Modules complete in this genome:
  Histidine biosynthesis, PRPP => histidine (M00026)
  Histidine degradation, histidine => N-formiminoglutamate => glutamate (M00045)
